Pathway: Vancomycin resistance - Sphingopyxis granuli
KEGG pathway sgi01502
Organism: Sphingopyxis granuli (Prokaryotes > Bacteria > Alphaproteobacteria > Sphingopyxis)
Derived from the reference map by orthology, which does not show that the pathway is active here.
Class: Human Diseases > Drug resistance: antimicrobial

Genes:
- mraY (SGRAN_1480): Phospho-N-acetylmuramoyl-pentapeptide-transferase [K01000; EC 2.7.8.13]
- alr (SGRAN_2923): Alanine racemase [K01775; EC 5.1.1.1]
- ddl (SGRAN_1486): D-alanine--D-alanine ligase [K01921; EC 6.3.2.4]
- murF (SGRAN_1479): UDP-N-acetylmuramoyl-tripeptide--D-alanyl-D-alanine ligase [K01929; EC 6.3.2.10]
- murG (SGRAN_1483): UDP-N-acetylglucosamine--N-acetylmuramyl-(pentapeptide) pyrophosphoryl-undecaprenol N-acetylglucosamine transferase [K02563; EC 2.4.1.227]
